A KEGG organism pathway
Organism: Polynucleobacter wuianus (Prokaryotes > Bacteria > Betaproteobacteria > Polynucleobacter)
Projected from a reference pathway through KEGG orthologs, so not all of it need apply to this organism.

Genes:
- A8O14_01380: type I secretion protein TolC [K12340]
- A8O14_09935: protein-export membrane protein SecD [K03072]
- A8O14_09940: protein-export membrane protein SecF [K03074]
- A8O14_00240: preprotein translocase subunit SecE [K03073]
- A8O14_04725: preprotein translocase subunit SecG [K03075]
- A8O14_00405: preprotein translocase subunit SecY [K03076]
- A8O14_09930: preprotein translocase subunit YajC [K03210]
- A8O14_11470: membrane protein insertase YidC [K03217]
- A8O14_00960: preprotein translocase subunit SecA [K03070; EC 7.4.2.8]
- A8O14_10755: signal recognition particle-docking protein FtsY [K03110]
- A8O14_10840: protein-export chaperone SecB [K03071]
- A8O14_01090: signal recognition particle protein [K03106; EC 3.6.5.4]
- A8O14_00620: preprotein translocase subunit TatA [K03116]
- A8O14_00625: twin arginine-targeting protein translocase TatB [K03117]
- A8O14_00630: twin arginine-targeting protein translocase TatC [K03118]

Name of this pathway: Bacterial secretion system - Polynucleobacter wuianus
KEGG pathway pwu03070
Class: Environmental Information Processing > Membrane transport
